Mycoplasmoides pneumoniae 54524

Carbohydrate-active enzymes of this genome, by CAZy family (locus or protein name [GenBank protein]).
Taxonomy ID: 1263757
Lineage: cellular organisms; Bacteria; Bacillati; Mycoplasmatota; Mycoplasmoidales; Mycoplasmoidaceae; Mycoplasmoides; Mycoplasmoides pneumoniae
GlycosylTransferases (GT) in 3 proteins

GT2 (3): F531_00420 [ALA33474.1]; F531_00155 [ALA33426.1]; F531_02760 [ALA33867.1]